Phytoene biosynthesis in Agrococcus pavilionensis RW1

Class: Carotenoid biosynthesis. Proteins placed by automatic annotation (unreviewed entries).

Other members. Genes: L332_12695 (U1LS07)
